# Phytohormone action > abscisic acid > biosynthesis > neoxanthin biosynthesis cofactor (NXD1)

Organism: Calamus simplicifolius
Source: MapMan bin assignment (PLAZA 5.0)

Genes assigned to this bin (1):
- CALSI_Maker00026278

Identifier: 11.1.1.3
Parent bin: Phytohormone action > abscisic acid > biosynthesis
